A KEGG organism pathway
Organism: Pimelobacter simplex (Prokaryotes > Bacteria > Actinomycetota > Pimelobacter)
Derived from the reference map by orthology, which does not show that the pathway is active here.

[Genes]
  KR76_23760: molecular chaperone DnaK [K04043]

This pathway is Integrated stress response (ISR) signaling pathway - Pimelobacter simplex.
KEGG pathway psim04156
Class: Cellular Processes > Cell growth and death
